One subsystem of 357240.5 (emmamglass/ProbioticsAndWomensHealth), a genome-scale metabolic model of Franconibacter helveticus: 18 reactions and 27 genes.
The model file names no subsystems; reactions are grouped by the subsystem or pathway that their identifiers have in BiGG, VMH, KEGG or MetaCyc, so a group may be only a fragment of its pathway.
Gene identifiers with a prefix, such as rub:GBA63_02150, appear to be sequence matches in KEGG and can belong to other species.

1. Catechol:oxygen 2,3-oxidoreductase(decyclizing), EC 1.13.11.2
   Catechol + O2 => 2-Hydroxymuconic semialdehyde + H+  (cytosol)
   Genes: rub:GBA63_02150

2. 2-Hydroxymuconate-Semialdehyde Formylhydrolase, EC 3.7.1.9
   H2O + 2-Hydroxymuconic semialdehyde => Formate + H+ + Oxopent-4-enoate  (cytosol)
   Genes: ica:Intca_1090

3. 2,3-dihydroxybenzenesulfonate 2,3-dioxygenase, EC 1.13.11.2
   3-Sulfocatechol + H2O + O2 => Sulfite + 2-Hydroxymuconate + 2 H+  (cytosol)
   Genes: rub:GBA63_02150

4. 4-oxalocrotonate tautomerase, EC 5.3.2.-, 5.3.2.6
   2-Hydroxymuconate <=> 4-Oxalocrotonate  (cytosol)
   Genes: ahn:NCTC12129_02671

5. 4-Hydroxy-4-Methyl-2-Oxoglutarate Pyruvate-Lyase (Pyruvate-Forming), EC 4.1.3.17
   Parapyruvate <=> 2 Pyruvate  (cytosol)
   Genes: izh:FEM41_02405 or roa:Pd630_LPD07039

6. 4-Carboxy-4-Hydroxy-2-Oxoadipate Oxaloacetate-Lyase (Pyruvate-Forming), EC 4.1.3.17
   4-Carboxy-4-hydroxy-2-oxoadipate <=> Oxaloacetate + Pyruvate  (cytosol)
   Genes: izh:FEM41_02405 or roa:Pd630_LPD07039

7. 4-Carboxymuconolactone carboxy-lyase, EC 4.1.1.44
   4-Carboxymuconolactone + H+ => 3-oxoadipate-enol-lactone + CO2  (cytosol)
   Genes: star:G3545_05350 or tci:A7K98_11740 or rsc:RCFBP_11121 or mtea:DK419_02925 or cui:AFK65_14750 or bage:BADSM9389_22500

8. 4-Carboxymethylbut-3-en-4-olide enol-lactonohydrolase, EC 3.1.1.24
   3-oxoadipate-enol-lactone + H2O <=> 3-Oxoadipate + H+  (cytosol)
   Genes: ebf:D782_2087 or mgi:Mflv_1348

9. Succinyl-CoA:3-oxoadipate CoA-transferase, EC 2.8.3.6
   Succinyl-CoA + 3-Oxoadipate <=> Succinate + 3-Oxoadipyl-CoA  (cytosol)
   Genes: buf:D8682_01860 or bage:BADSM9389_22540

10. 2-Carboxy-2,5-dihydro-5-oxofuran-2-acetate lyase (decyclizing), EC 5.5.1.2
   4-Carboxymuconolactone => H+ + 3-Carboxy-cis,cis-muconate  (cytosol)
   Genes: kvd:KR75_20085

11. benzoate 1,2-dioxygenase, EC 1.14.12.10
   NADH + O2 + H+ + Benzoate => cis-1,2-dihydroxybenzoate + NAD  (cytosol)
   Genes: rhu:A3Q40_00994

12. rxn03898, EC 1.14.12.10
   NADPH + O2 + H+ + Benzoate => NADP + cis-1,2-dihydroxybenzoate  (cytosol)
   Genes: rhu:A3Q40_00994

13. 4-Hydroxybenzoate,Nadph:Oxygen Oxidoreductase (3-Hydroxylating), EC 1.14.13.2, 1.14.13.33
   NADPH + O2 + H+ + 4-Hydroxybenzoate => H2O + NADP + Protocatechuate  (cytosol)
   Genes: buf:D8682_18635

14. Protocatechuate:oxygen 3,4-oxidoreductase (decyclizing), EC 1.13.11.3
   Protocatechuate + O2 => 3-Carboxy-cis,cis-muconate + 2 H+  (cytosol)
   Genes: cro:ROD_16131 or buf:D8682_01895

15. 2-Hydroxy-4-oxobutane-1,2,4-tricarboxylate 2,3-hydro-lyase, EC 4.2.1.83
   4-Carboxy-4-hydroxy-2-oxoadipate <=> 4-Oxalomesaconate + H2O  (cytosol)
   Genes: izh:FEM41_02400

16. rxn07630, EC 5.3.3.10
   4-Oxalomesaconate <=> 4-Carboxy-2-hydroxyhexa-2,4-dienedioate  (cytosol)
   Genes: rpln:B1209_00300

17. 3-hydroxypimeloyl-CoA:NAD+ oxidoreductase, EC 1.1.1.259
   3-Hydroxypimelyl-CoA + NAD <=> 3-Ketopimelyl-CoA + NADH + H+  (cytosol)
   Genes: ahn:NCTC12129_01468 or cdm:AFK67_01535

18. dicarboxylate 3oxoacyl-coa thiolase (c7:0), EC 2.3.1.-
   3-Ketopimelyl-CoA + CoA <=> Acetyl-CoA + Glutaryl-CoA  (cytosol)
   Genes: esa:ESA_00881 or csk:ES15_3646 or pge:LG71_16100

Subsystem: Benzoate degradation